Organism: Mycobacterium fragae. Proteins placed by automatic annotation (unreviewed entries).

Member: 3-hydroxyacyl-CoA dehydrogenase (EC 1.1.1.35). Genes: AWC06_08595 (A0A1X1V2V6)
  a (3S)-3-hydroxyacyl-CoA + NAD(+) = a 3-oxoacyl-CoA + NADH + H(+) [RHEA:22432]
Other members. Genes: AWC06_14800 (A0A1X1UTX6)

Pathway: fatty acid beta-oxidation (lipid metabolism) in Mycobacterium fragae.
